Glyoxylate cycle in Sphingopyxis terrae subsp. ummariensis

Class: Carbohydrate metabolism. Proteins placed by automatic annotation (unreviewed entries).

Sub-pathway: (S)-malate from isocitrate
Step 2 of 2: malate synthase (EC 2.3.3.9). Genes: glcB (SAMN06295984_0958, A0A1Y6ENF9)
  glyoxylate + acetyl-CoA + H2O = (S)-malate + CoA + H(+) [RHEA:18181]
